MapMan bin: Nutrient uptake > metal homeostasis > iron > chelation-based strategy uptake > phytosiderophore biosynthesis > nicotianamine amino transferase
Species: Elaeis guineensis
Database: MapMan bin assignment (PLAZA 5.0)
Identifier: 25.4.2.2.1.2
Parent bin: Nutrient uptake > metal homeostasis > iron > chelation-based strategy uptake > phytosiderophore biosynthesis

Genes assigned to this bin (1):
- p5.00_sc00001_p0507
